# Selenide, water dikinase 2 (Selenide, water dikinase, SelD, UniProt Q9V700)

Organism: Drosophila melanogaster
EC: 2.7.9.3

## Reactions catalysed
Adenosine triphosphate + Hydrogen selenide + Water <=> Adenosine monophosphate + Phosphoroselenoic acid  + Phosphoric acid

## Function
Synthesizes selenophosphate from selenide and ATP. Essential for progression of the cell cycle by controlling the synthesis of selenoproteins. Plays a role in apoptosis and consequently a role in imaginal disk patterning and growth.